EMBL GEMs Sphingopyxis macrogoltabida 203: NAD Metabolism
Organism: Sphingopyxis macrogoltabida 203
4 reactions and 2 genes.
The model file names no subsystems; reactions are grouped by the subsystem or pathway that their identifiers have in BiGG, VMH, KEGG or MetaCyc, so a group may be only a fragment of its pathway.

1. Nicotinate-mononucleotide adenylyltransferase, EC 6.3.5.1
   ATP + Deamino-NAD+ + L-Glutamine + H2O -> AMP + L-Glutamate + H+ + NAD+ + Diphosphate  (cytosol)
   Genes: WP_054732159.1

2. Nicotinamide ribonucleotide phosphohydrolase, EC 3.1.3.5
   H2O + NMN -> Phosphate + N Ribosylnicotinamide C11H15N2O5  (cytosol)
   Genes: WP_054731314.1

3. Nucleotide phosphatase, EC 2.4.2.1
   H+ + Nicotinate + Alpha-D-Ribose 1-phosphate -> Phosphate + Nicotinate D-ribonucleoside  (cytosol)

4. Nicotinate D-ribonucleotide synthase (ATP), EC 2.7.1.173
   ATP + Nicotinate D-ribonucleoside -> ADP + H+ + Nicotinate D-ribonucleotide  (cytosol)
   Genes: WP_054731314.1